A KEGG organism pathway
Organism: Acidithiobacillus sulfuriphilus (Prokaryotes > Bacteria > other Pseudomonadota > Acidithiobacillus)
The steps and any description are KEGG's general ones. This genome's genes are matched to them by orthology.
Only part of this genome's gene assignments is listed here.

Genes:
flgB (EC580_009290): flagellar basal-body rod protein FlgB [K02387]
flgC (EC580_009285): flagellar basal-body rod protein FlgC [K02388]
flgG (EC580_009265): flagellar basal-body rod protein FlgG [K02392]
flgK (EC580_009240): flagellar hook-associated protein 1 [K02396]
flgM (EC580_009300): negative regulator of flagellin synthesis FlgM [K02398]
EC580_009305: flagellar protein FlgN [K02399]
flhA (EC580_009115): flagellar biosynthesis protein FlhA [K02400]
flhB (EC580_009120): flagellar biosynthesis protein FlhB [K02401]
fliD (EC580_009215): flagellar hook-associated protein 2 [K02407]
fliE (EC580_009185): flagellar hook-basal body complex protein FliE [K02408]
fliF (EC580_009180): flagellar M-ring protein FliF [K02409]
fliI (EC580_009165): flagellum-specific ATP synthase [K02412; EC 7.4.2.8]
fliM (EC580_009150): flagellar motor switch protein FliM [K02416]
fliP (EC580_009135): flagellar biosynthesis protein FliP [K02419]
fliQ (EC580_009130): flagellar biosynthesis protein FliQ [K02420]
rpoD (EC580_001015): RNA polymerase primary sigma factor [K03086]

Name of this pathway: Flagellar assembly - Acidithiobacillus sulfuriphilus
KEGG pathway asuu02040
Class: Cellular Processes > Cell motility
